Pentose phosphate pathway in Bisgaardia hudsonensis M327992

Genome GCF_013377195.1 (Gammaproteobacteria); 7 of 8 orthologous groups present.

- Zwf, Glucose-6-phosphate dehydrogenase (COG0364; EC 1.1.1.49): A6A11_RS08940 (WP_176672802.1, 496 aa)
  D-glucose 6-phosphate + NADP(+) = 6-phospho-D-glucono-1,5-lactone + NADPH + H(+)
- Pgl, 6-phosphogluconolactonase (COG0363; EC 3.1.1.31): A6A11_RS02655 (WP_132021724.1, 267 aa), A6A11_RS08945 (WP_132024418.1, 232 aa)
  6-phospho-D-glucono-1,5-lactone + H2O = 6-phospho-D-gluconate + H(+)
- Gnd, 6-phosphogluconate dehydrogenase (COG0362; EC 1.1.1.44): A6A11_RS08960 (WP_132024424.1, 484 aa)
  6-phospho-D-gluconate + NADP(+) = D-ribulose 5-phosphate + CO2 + NADPH
- Rpe, Ribulose-5-phosphate 3-epimerase (COG0036; EC 5.1.3.1): A6A11_RS01685 (WP_132021358.1, 224 aa)
  D-ribulose 5-phosphate = D-xylulose 5-phosphate
- RpiA, Ribose 5-phosphate isomerase A (COG0120; EC 5.3.1.6): A6A11_RS08465 (WP_132024239.1, 219 aa)
  aldehydo-D-ribose 5-phosphate = D-ribulose 5-phosphate
- TktA, Transketolase (COG0021; EC 2.2.1.1): A6A11_RS09120 (WP_132024480.1, 665 aa)
  D-sedoheptulose 7-phosphate + D-glyceraldehyde 3-phosphate = aldehydo-D-ribose 5-phosphate + D-xylulose 5-phosphate
- TalB, Transaldolase (COG0176; EC 2.2.1.2): A6A11_RS01300 (WP_132024059.1, 317 aa)
  D-sedoheptulose 7-phosphate + D-glyceraldehyde 3-phosphate = D-erythrose 4-phosphate + beta-D-fructose 6-phosphate
Not found in this genome: RpiB (COG0698)
